Isopentenyl diphosphate biosynthesis via mevalonate pathway in Trichoderma virens Gv29-8

Class: Isoprenoid biosynthesis. Proteins placed by automatic annotation (unreviewed entries).

Sub-pathway: isopentenyl diphosphate from (R)-mevalonate
Step 1 of 3: mevalonate kinase (EC 2.7.1.36). Genes: TRIVIDRAFT_142066 (G9MH01)
  (R)-mevalonate + ATP = (R)-5-phosphomevalonate + ADP + H(+) [RHEA:17065]
Step 2 of 3: phosphomevalonate kinase (EC 2.7.4.2). Genes: TRIVIDRAFT_28802 (G9MTC2)
  (R)-5-phosphomevalonate + ATP = (R)-5-diphosphomevalonate + ADP [RHEA:16341]
Step 3 of 3: diphosphomevalonate decarboxylase (EC 4.1.1.33). Genes: TRIVIDRAFT_47159 (G9N4I5)
  (R)-5-diphosphomevalonate + ATP = isopentenyl diphosphate + ADP + CO2 + phosphate [RHEA:23732]

Not placed at a step:
Other members. Genes: TRIVIDRAFT_169765 (G9MSC7)
